Pyridoxine 5'-phosphate biosynthesis in Aquibium oceanicum

Class: Cofactor biosynthesis. Proteins placed by automatic annotation (unreviewed entries).

Sub-pathway: pyridoxine 5'-phosphate from D-erythrose 4-phosphate
Step 4 of 5: 4-hydroxythreonine-4-phosphate dehydrogenase (EC 1.1.1.262). Genes: pdxA (BSQ44_10680, A0A1L3SQV1)
  4-(phosphooxy)-L-threonine + NAD(+) = 3-amino-2-oxopropyl phosphate + CO2 + NADH [RHEA:32275]
Step 5 of 5: pyridoxine 5'-phosphate synthase (EC 2.6.99.2). Genes: pdxJ (BSQ44_16005, A0A1L3STH6)
  3-amino-2-oxopropyl phosphate + 1-deoxy-D-xylulose 5-phosphate = pyridoxine 5'-phosphate + phosphate + 2 H2O + H(+) [RHEA:15265]
